DUMP biosynthesis in Aspergillus tanneri

Class: Pyrimidine metabolism. Proteins placed by automatic annotation (unreviewed entries).

Sub-pathway: dUMP from dCTP (dUTP route)
Step 2 of 2: dUTP diphosphatase (EC 3.6.1.23). Genes: EYZ11_003212 (A0A4S3JTR1)
  dUTP + H2O = dUMP + diphosphate + H(+) [RHEA:10248]
